Vitamin B6 metabolism in Dorea longicatena ERR1022383
Subsystem of AGORA2 Dorea longicatena ERR1022383, a genome-scale metabolic model of Dorea longicatena ERR1022383, version 2.01. It holds 13 reactions and 37 genes.

reaction | equation | compartment | EC | gene rule | PMID
E4PD: Erythrose 4-phosphate dehydrogenase | D-Erythrose 4-phosphate + H2O + NAD+ ⇌ 4-Phospho-D-erythronate + 2 H+ + NADH | cytosol | 1.2.1.72 | ERR1022383.contigs.RAST.CDS.14829 or ERR1022383.contigs.RAST.CDS.8993 or ERR1022383.contigs.RAST.CDS.512 or ERR1022383.contigs.RAST.CDS.511 or ERR1022383.contigs.RAST.CDS.7241 or ERR1022383.contigs.RAST.CDS.11544 or ERR1022383.contigs.RAST.CDS.16348 or ERR1022383.contigs.RAST.CDS.7856 | -
PERD: Erythronate 4-phosphate (4per) dehydrogenase | 4-Phospho-D-erythronate + NAD+ ⇌ H+ + NADH + 2-Oxo-3-hydroxy-4-phosphobutanoate | cytosol | 1.1.1.290 | ERR1022383.contigs.RAST.CDS.12638 | -
OHPBAT: O-Phospho-4-hydroxy-L-threonine:2-oxoglutarate aminotransferase | L-glutamate + 2-Oxo-3-hydroxy-4-phosphobutanoate ⇌ 2-Oxoglutarate + O-Phospho-4-hydroxy-L-threonine | cytosol | 2.6.1.52 | ERR1022383.contigs.RAST.CDS.10735 or ERR1022383.contigs.RAST.CDS.8289 or ERR1022383.contigs.RAST.CDS.13915 or ERR1022383.contigs.RAST.CDS.5330 or ERR1022383.contigs.RAST.CDS.4590 or ERR1022383.contigs.RAST.CDS.6159 | -
4HTHRS: 4-Hydroxy-L-threonine synthase | H2O + O-Phospho-4-hydroxy-L-threonine → 4-Hydroxy-L-threonine + phosphate | cytosol | 4.2.3.1 | ERR1022383.contigs.RAST.CDS.6735 or ERR1022383.contigs.RAST.CDS.6447 or ERR1022383.contigs.RAST.CDS.11671 or ERR1022383.contigs.RAST.CDS.2802 or ERR1022383.contigs.RAST.CDS.7119 | -
PHTHRDH: NAD-dependent threonine 4-phosphate dehydrogenase | NAD+ + O-Phospho-4-hydroxy-L-threonine ⇌ 2-Amino-3-oxo-4-phosphonooxybutyrate + H+ + NADH | cytosol | 1.1.1.262 | ERR1022383.contigs.RAST.CDS.15643 or ERR1022383.contigs.RAST.CDS.12080 or ERR1022383.contigs.RAST.CDS.11847 or ERR1022383.contigs.RAST.CDS.1164 or ERR1022383.contigs.RAST.CDS.3009 | -
PDX5PSYN: pyridoxine 5-phosphate synthase | 3-Amino-2-oxopropyl phosphate + 1-deoxy-D-xylulose 5-phosphate → 2 H2O + H+ + Pyridoxine 5-phosphate + phosphate | cytosol | 2.6.99.2 | ERR1022383.contigs.RAST.CDS.13609 | -
PDX5PO: Pyridoxine 5-Phosphate Oxidase | O2 + Pyridoxine 5-phosphate → Hydrogen peroxide + Pyridoxal 5-phosphate | cytosol | 1.4.3.5 | ERR1022383.contigs.RAST.CDS.5601 or ERR1022383.contigs.RAST.CDS.10709 | -
PDX5PO2: pyridoxine 5-phosphate oxidase (anaerboic | NAD+ + Pyridoxine 5-phosphate → H+ + NADH + Pyridoxal 5-phosphate | cytosol | 1.4.3.5 | - | -
PLPS: Pyridoxine biosynthesis glutamine amidotransferase | Glyceraldehyde 3-phosphate + L-glutamine + D-ribulose 5-phosphate(2-) → L-glutamate + 3 H2O + H+ + phosphate + Pyridoxal 5-phosphate | cytosol | 2.4.2.- | (ERR1022383.contigs.RAST.CDS.12150 or ERR1022383.contigs.RAST.CDS.7126) or (ERR1022383.contigs.RAST.CDS.12149 or ERR1022383.contigs.RAST.CDS.7127) | -
PYDAMK: Pyridoxamine Kinase | ATP + Pyridoxamine → ADP + H+ + Pyridoxamine 5-phosphate | cytosol | 2.7.1.35 | ERR1022383.contigs.RAST.CDS.3292 or ERR1022383.contigs.RAST.CDS.4919 or ERR1022383.contigs.RAST.CDS.15769 or ERR1022383.contigs.RAST.CDS.7220 or ERR1022383.contigs.RAST.CDS.13150 | -
PYAM5POr: Pyridoxamine 5-Phosphate Oxidase | H2O + O2 + Pyridoxamine 5-phosphate → Hydrogen peroxide + Ammonium + Pyridoxal 5-phosphate | cytosol | 1.4.3.5 | ERR1022383.contigs.RAST.CDS.5601 or ERR1022383.contigs.RAST.CDS.10709 | -
PYDXK: Pyridoxal Kinase | ATP + Pyridoxal → ADP + H+ + Pyridoxal 5-phosphate | cytosol | 2.7.1.35 | ERR1022383.contigs.RAST.CDS.4919 or ERR1022383.contigs.RAST.CDS.15769 or ERR1022383.contigs.RAST.CDS.7220 or ERR1022383.contigs.RAST.CDS.13150 or ERR1022383.contigs.RAST.CDS.3292 | -
PYDXNK: Pyridoxine Kinase | ATP + Pyridoxine → ADP + H+ + Pyridoxine 5-phosphate | cytosol | 2.7.1.35 | ERR1022383.contigs.RAST.CDS.3292 or ERR1022383.contigs.RAST.CDS.13150 or ERR1022383.contigs.RAST.CDS.7220 or ERR1022383.contigs.RAST.CDS.4919 or ERR1022383.contigs.RAST.CDS.15769 | -

Genes: ERR1022383.contigs.RAST.CDS.6735, ERR1022383.contigs.RAST.CDS.6447, ERR1022383.contigs.RAST.CDS.11671, ERR1022383.contigs.RAST.CDS.2802, ERR1022383.contigs.RAST.CDS.7119, ERR1022383.contigs.RAST.CDS.14829, ERR1022383.contigs.RAST.CDS.8993, ERR1022383.contigs.RAST.CDS.512, ERR1022383.contigs.RAST.CDS.511, ERR1022383.contigs.RAST.CDS.7241, ERR1022383.contigs.RAST.CDS.11544, ERR1022383.contigs.RAST.CDS.16348, ERR1022383.contigs.RAST.CDS.7856, ERR1022383.contigs.RAST.CDS.10735, ERR1022383.contigs.RAST.CDS.8289, ERR1022383.contigs.RAST.CDS.13915, ERR1022383.contigs.RAST.CDS.5330, ERR1022383.contigs.RAST.CDS.4590, ERR1022383.contigs.RAST.CDS.6159, ERR1022383.contigs.RAST.CDS.5601, ERR1022383.contigs.RAST.CDS.10709, ERR1022383.contigs.RAST.CDS.13609, ERR1022383.contigs.RAST.CDS.12638, ERR1022383.contigs.RAST.CDS.15643, ERR1022383.contigs.RAST.CDS.12080, ERR1022383.contigs.RAST.CDS.11847, ERR1022383.contigs.RAST.CDS.1164, ERR1022383.contigs.RAST.CDS.3009, ERR1022383.contigs.RAST.CDS.12150, ERR1022383.contigs.RAST.CDS.7126, ERR1022383.contigs.RAST.CDS.12149, ERR1022383.contigs.RAST.CDS.7127, ERR1022383.contigs.RAST.CDS.3292, ERR1022383.contigs.RAST.CDS.4919, ERR1022383.contigs.RAST.CDS.15769, ERR1022383.contigs.RAST.CDS.7220, ERR1022383.contigs.RAST.CDS.13150